Pathway: Peptidoglycan biosynthesis - Shewanella vesiculosa
KEGG pathway svm00550
Organism: Shewanella vesiculosa (Prokaryotes > Bacteria > other Gammaproteobacteria > Shewanella)
Derived from the reference map by orthology, which does not show that the pathway is active here.
Only part of this genome's gene assignments is listed here.
Class: Metabolism > Glycan biosynthesis and metabolism

Peptidoglycan is a macromolecule made of long aminosugar strands cross-linked by short peptides. It forms the cell wall in bacteria surrounding the cytoplasmic membrane. The glycan strands are typically comprised of repeating N-acetylglucosamine (GlcNAc) and N-acetylmuramic acid (MurNAc) disaccharides. Each MurNAc is linked to a peptide of three to five amino acid residues. Disaccharide subunits are first assembled on the cytoplasmic side of the bacterial membrane on a polyisoprenoid anchor (lipid I and II). Polymerization of disaccharide subunits by transglycosylases and cross-linking of glycan strands by transpeptidases occur on the other side of the membrane. Bacterial cell wall biosynthesis inhibitors form a major class of antibiotics.

Reactions
* UDP-N-acetyl-alpha-D-glucosamine => UDP-N-acetyl-3-(1-carboxyvinyl)-D-glucosamine. Phosphoenolpyruvate + UDP-N-acetyl-alpha-D-glucosamine <=> UDP-N-acetyl-3-(1-carboxyvinyl)-D-glucosamine + Orthophosphate (R00660, EC 2.5.1.7). Catalysed by UDP-N-acetylglucosamine 1-carboxyvinyltransferase: murA (KDH10_003681).
* UDP-N-acetyl-3-(1-carboxyvinyl)-D-glucosamine => UDP-N-acetylmuramate. UDP-N-acetylmuramate + NAD+ <=> UDP-N-acetyl-3-(1-carboxyvinyl)-D-glucosamine + NADH + H+ (R03191, EC 1.3.1.98). Catalysed by UDP-N-acetylmuramate dehydrogenase: murB (KDH10_002915).
* UDP-N-acetylmuramate => UDP-N-acetylmuramoyl-L-alanine. ATP + UDP-N-acetylmuramate + L-Alanine <=> ADP + Orthophosphate + UDP-N-acetylmuramoyl-L-alanine (R03193, EC 6.3.2.8). Catalysed by UDP-N-acetylmuramate--alanine ligase: murC (KDH10_003346).
* UDP-N-acetylmuramoyl-L-alanyl-gamma-D-glutamyl-L-lysine + D-Alanyl-D-alanine => UDPMurNAc(oyl-L-Ala-D-gamma-Glu-L-Lys-D-Ala-D-Ala). ATP + UDP-N-acetylmuramoyl-L-alanyl-gamma-D-glutamyl-L-lysine + D-Alanyl-D-alanine <=> ADP + Orthophosphate + UDPMurNAc(oyl-L-Ala-D-gamma-Glu-L-Lys-D-Ala-D-Ala) (R04573, EC 6.3.2.10). Catalysed by UDP-N-acetylmuramoyl-tripeptide--D-alanyl-D-alanine ligase: murF (KDH10_003341).
* UDPMurNAc(oyl-L-Ala-D-gamma-Glu-L-Lys-D-Ala-D-Ala) + di-trans,poly-cis-Undecaprenyl phosphate => MurAc(oyl-L-Ala-D-gamma-Glu-L-Lys-D-Ala-D-Ala)-diphospho-undecaprenol. UDPMurNAc(oyl-L-Ala-D-gamma-Glu-L-Lys-D-Ala-D-Ala) + di-trans,poly-cis-Undecaprenyl phosphate <=> UMP + MurAc(oyl-L-Ala-D-gamma-Glu-L-Lys-D-Ala-D-Ala)-diphospho-undecaprenol (R05629, EC 2.7.8.13). Catalysed by phospho-N-acetylmuramoyl-pentapeptide-transferase: mraY (KDH10_003342).
* MurAc(oyl-L-Ala-D-gamma-Glu-L-Lys-D-Ala-D-Ala)-diphospho-undecaprenol => Undecaprenyl-diphospho-N-acetylmuramoyl-(N-acetylglucosamine)-L-alanyl-gamma-D-glutamyl-L-lysyl-D-alanyl-D-alanine. MurAc(oyl-L-Ala-D-gamma-Glu-L-Lys-D-Ala-D-Ala)-diphospho-undecaprenol + UDP-N-acetyl-alpha-D-glucosamine <=> Undecaprenyl-diphospho-N-acetylmuramoyl-(N-acetylglucosamine)-L-alanyl-gamma-D-glutamyl-L-lysyl-D-alanyl-D-alanine + UDP (R05662, EC 2.4.1.227). Catalysed by UDP-N-acetylglucosamine--N-acetylmuramyl-(pentapeptide) pyrophosphoryl-undecaprenol N-acetylglucosamine transferase: murG (KDH10_003345).
* UDP-N-acetylmuramoyl-L-alanyl-D-glutamate => UDP-N-acetylmuramoyl-L-alanyl-gamma-D-glutamyl-meso-2,6-diaminopimelate. ATP + UDP-N-acetylmuramoyl-L-alanyl-D-glutamate + meso-2,6-Diaminoheptanedioate <=> ADP + Orthophosphate + UDP-N-acetylmuramoyl-L-alanyl-gamma-D-glutamyl-meso-2,6-diaminopimelate (R02788, EC 6.3.2.13). Catalysed by UDP-N-acetylmuramoyl-L-alanyl-D-glutamate--2,6-diaminopimelate ligase: murE (KDH10_003340).
* UDP-N-acetylmuramoyl-L-alanyl-gamma-D-glutamyl-meso-2,6-diaminopimelate + D-Alanyl-D-alanine => UDP-N-acetylmuramoyl-L-alanyl-D-glutamyl-6-carboxy-L-lysyl-D-alanyl-D-alanine. ATP + UDP-N-acetylmuramoyl-L-alanyl-gamma-D-glutamyl-meso-2,6-diaminopimelate + D-Alanyl-D-alanine <=> ADP + Orthophosphate + UDP-N-acetylmuramoyl-L-alanyl-D-glutamyl-6-carboxy-L-lysyl-D-alanyl-D-alanine (R04617, EC 6.3.2.10). Catalysed by UDP-N-acetylmuramoyl-tripeptide--D-alanyl-D-alanine ligase: murF.
* UDP-N-acetylmuramoyl-L-alanyl-D-glutamyl-6-carboxy-L-lysyl-D-alanyl-D-alanine + di-trans,poly-cis-Undecaprenyl phosphate => Undecaprenyl-diphospho-N-acetylmuramoyl-L-alanyl-D-glutamyl-meso-2,6-diaminopimeloyl-D-alanyl-D-alanine. UDP-N-acetylmuramoyl-L-alanyl-D-glutamyl-6-carboxy-L-lysyl-D-alanyl-D-alanine + di-trans,poly-cis-Undecaprenyl phosphate <=> UMP + Undecaprenyl-diphospho-N-acetylmuramoyl-L-alanyl-D-glutamyl-meso-2,6-diaminopimeloyl-D-alanyl-D-alanine (R05630, EC 2.7.8.13). Catalysed by phospho-N-acetylmuramoyl-pentapeptide-transferase: mraY.
* Undecaprenyl-diphospho-N-acetylmuramoyl-L-alanyl-D-glutamyl-meso-2,6-diaminopimeloyl-D-alanyl-D-alanine => Undecaprenyl-diphospho-N-acetylmuramoyl-(N-acetylglucosamine)-L-alanyl-D-glutamyl-meso-2,6-diaminopimeloyl-D-alanyl-D-alanine. Undecaprenyl-diphospho-N-acetylmuramoyl-L-alanyl-D-glutamyl-meso-2,6-diaminopimeloyl-D-alanyl-D-alanine + UDP-N-acetyl-alpha-D-glucosamine <=> Undecaprenyl-diphospho-N-acetylmuramoyl-(N-acetylglucosamine)-L-alanyl-D-glutamyl-meso-2,6-diaminopimeloyl-D-alanyl-D-alanine + UDP (R05032, EC 2.4.1.227). Catalysed by UDP-N-acetylglucosamine--N-acetylmuramyl-(pentapeptide) pyrophosphoryl-undecaprenol N-acetylglucosamine transferase: murG.
* UDP-N-acetyl-3-(1-carboxyvinyl)-D-glucosamine => UDP-N-acetylmuramate. UDP-N-acetylmuramate + NADP+ <=> UDP-N-acetyl-3-(1-carboxyvinyl)-D-glucosamine + NADPH + H+ (R03192, EC 1.3.1.98). Catalysed by UDP-N-acetylmuramate dehydrogenase: murB.
* trans,trans-Farnesyl diphosphate => di-trans,poly-cis-Undecaprenyl diphosphate. trans,trans-Farnesyl diphosphate + 8 Isopentenyl diphosphate <=> di-trans,poly-cis-Undecaprenyl diphosphate + 8 Diphosphate (R06447, EC 2.5.1.31). Catalysed by undecaprenyl diphosphate synthase: uppS (KDH10_001644).

Other genes on the map
* KDH10_003339: peptidoglycan glycosyltransferase FtsI [K03587; EC 3.4.16.4]
* ftsW (KDH10_003344): peptidoglycan glycosyltransferase [K03588; EC 2.4.99.28]
* mtgA (KDH10_003577): peptidoglycan glycosyltransferase [K03814; EC 2.4.99.28]
* mrcB (KDH10_003801): penicillin-binding protein 1B [K05365; EC 2.4.99.28, 3.4.16.4]
* mrdA (KDH10_003907): penicillin-binding protein 2 [K05515; EC 3.4.16.4]
* rodA (KDH10_003906): peptidoglycan glycosyltransferase [K05837; EC 2.4.99.28]
* dacB (KDH10_000887): serine-type D-Ala-D-Ala carboxypeptidase/endopeptidase (penicillin-binding protein 4) [K07259; EC 3.4.16.4, 3.4.21.-]
